EMBL GEMs Flavisolibacter ginsengisoli DSM 18119: 4 hydroxyphenylacetate catabolism
Organism: Flavisolibacter ginsengisoli DSM 18119
7 reactions and 4 genes.
The model file names no subsystems; reactions are grouped by the subsystem or pathway that their identifiers have in BiGG, VMH, KEGG or MetaCyc, so a group may be only a fragment of its pathway.

1. 4 hydroxyphenylacetate 3 monooxygenase FADH2, EC 1.14.14.9
   Flavin adenine dinucleotide reduced + O2 + 4-Hydroxyphenylacetate → Flavin adenine dinucleotide oxidized + H2O + 3-4-Dihydroxyphenylacetate  (cytosol)

2. 3 4 dihydroxyphenylacetate 2 3 dioxygenase, EC 1.13.11.15
   O2 + 3-4-Dihydroxyphenylacetate → H+ + 2-Hydroxy-5-carboxymethylmuconate-Semialdehyde  (cytosol)
   Genes: WP_072835949.1

3. 4 carboxy 2 hydroxymuconate 6 semialdehyde dehydrogenase, EC 1.2.1.60
   H2O + Nicotinamide adenine dinucleotide + 2-Hydroxy-5-carboxymethylmuconate-Semialdehyde → 2 H+ + Nicotinamide adenine dinucleotide - reduced + 5-Carboxymethyl-2-hydroxymuconate  (cytosol)
   Genes: WP_072835879.1

4. 5 carboxymethyl 2 hydroxymuconate delta isomerase, EC 5.3.3.10
   5-Carboxymethyl-2-hydroxymuconate → 5-Carboxy-2-oxohept-3-enedioate  (cytosol)
   Genes: WP_072835316.1

5. 5 carboxy 2 oxohept 3 enedioate decarboxylation
   H+ + 5-Carboxy-2-oxohept-3-enedioate → CO2 + 2-Hydroxyhepta-2-4-dienedioate  (cytosol)
   Genes: WP_072837185.1

6. 2hh24dd hydratase
   H2O + 2-Hydroxyhepta-2-4-dienedioate → 4-Hydroxy-2-ketopimelate  (cytosol)

7. 4h2kpi Lyase, EC 4.1.2.52
   4-Hydroxy-2-ketopimelate → Pyruvate + Succinic semialdehyde  (cytosol)